Pathway: Glycine, serine and threonine metabolism - Agrobacterium tumefaciens H13-3
KEGG pathway agr00260
Organism: Agrobacterium tumefaciens H13-3 (Prokaryotes > Bacteria > Alphaproteobacteria > Agrobacterium)
Derived from the reference map by orthology, which does not show that the pathway is active here.
Class: Metabolism > Amino acid metabolism

Serine is derived from 3-phospho-D-glycerate, an intermediate of glycolysis, and glycine is derived from serine. Threonine is an essential amino acid, which animals cannot synthesize. In bacteria and plants, threonine is derived from aspartate.

Threonine biosynthesis, aspartate => homoserine => threonine (module M00018, complete in this genome):
1) L-Aspartate => 4-Phospho-L-aspartate. ATP + L-Aspartate <=> ADP + 4-Phospho-L-aspartate (R00480, EC 2.7.2.4). Catalysed by aspartate kinase: AGROH133_13058.
2) 4-Phospho-L-aspartate => L-Aspartate 4-semialdehyde. L-Aspartate 4-semialdehyde + Orthophosphate + NADP+ <=> 4-Phospho-L-aspartate + NADPH + H+ (R02291, EC 1.2.1.11). Catalysed by aspartate-semialdehyde dehydrogenase: asd (AGROH133_08464).
3) L-Aspartate 4-semialdehyde <=> L-Homoserine. L-Homoserine + NAD+ <=> L-Aspartate 4-semialdehyde + NADH + H+ (R01773, EC 1.1.1.3). Catalysed by homoserine dehydrogenase: hom (AGROH133_06395). Alternatively: L-Homoserine + NADP+ <=> L-Aspartate 4-semialdehyde + NADPH + H+ (R01775, EC 1.1.1.3). Catalysed by homoserine dehydrogenase: hom.
4) L-Homoserine => O-Phospho-L-homoserine. ATP + L-Homoserine <=> ADP + O-Phospho-L-homoserine (R01771, EC 2.7.1.39). Catalysed by homoserine kinase type II: thrB (AGROH133_04438).
5) O-Phospho-L-homoserine => L-Threonine. O-Phospho-L-homoserine + H2O <=> L-Threonine + Orthophosphate (R01466, EC 4.2.3.1). Catalysed by threonine synthase: thrC (AGROH133_04462).

Betaine degradation, bacteria, betaine => pyruvate (module M00975, complete in this genome):
1) Betaine => N,N-Dimethylglycine. Betaine + NADH + H+ + Oxygen <=> N,N-Dimethylglycine + NAD+ + Formaldehyde + H2O (R13016, EC 1.14.13.251). Catalysed by glycine betaine monooxygenase A: AGROH133_04325; glycine betaine monooxygenase B: AGROH133_04326.
2) N,N-Dimethylglycine => Sarcosine. N,N-Dimethylglycine + Tetrahydrofolate + Electron-transferring flavoprotein <=> Sarcosine + 5,10-Methylenetetrahydrofolate + Reduced electron-transferring flavoprotein (R01565, EC 1.5.8.4). Catalysed by dimethylglycine dehydrogenase: AGROH133_06455.
3) Sarcosine => Glycine. Sarcosine + H2O + Oxygen <=> Glycine + Formaldehyde + Hydrogen peroxide (R00610, EC 1.5.3.1). Catalysed by sarcosine oxidase, subunit alpha: AGROH133_12859, AGROH133_13486; sarcosine oxidase, subunit beta: AGROH133_12856, AGROH133_13484; sarcosine oxidase, subunit delta: AGROH133_12858, AGROH133_13485; sarcosine oxidase, subunit gamma: AGROH133_12860, AGROH133_13487. Alternatively: Sarcosine + Tetrahydrofolate + Oxygen <=> Glycine + 5,10-Methylenetetrahydrofolate + Hydrogen peroxide (R12967, EC 1.5.3.24). Catalysed by sarcosine oxidase, subunit alpha: AGROH133_12859, AGROH133_13486; sarcosine oxidase, subunit beta: AGROH133_12856, AGROH133_13484; sarcosine oxidase, subunit delta: AGROH133_12858, AGROH133_13485; sarcosine oxidase, subunit gamma: AGROH133_12860, AGROH133_13487.
4) Glycine <=> L-Serine. 5,10-Methylenetetrahydrofolate + Glycine + H2O <=> Tetrahydrofolate + L-Serine (R00945, EC 2.1.2.1). Catalysed by glycine hydroxymethyltransferase: glyA (AGROH133_05366), AGROH133_13488.
5) L-Serine => Pyruvate. L-Serine <=> Pyruvate + Ammonia (R00220, EC 4.3.1.17, 4.3.1.19). Catalysed by L-serine dehydratase: sdaA (AGROH133_06729); threonine dehydratase: ilvA (AGROH133_05464), ilvA (AGROH133_09125), AGROH133_09403.

Ectoine degradation, ectoine => aspartate (module M00919, complete in this genome):
1) Ectoine => N(alpha)-Acetyl-L-2,4-diaminobutyrate. Ectoine + H2O <=> N(alpha)-Acetyl-L-2,4-diaminobutyrate (R09800, EC 3.5.4.44). Catalysed by ectoine hydrolase: AGROH133_09405.
2) N(alpha)-Acetyl-L-2,4-diaminobutyrate => L-2,4-Diaminobutanoate. N(alpha)-Acetyl-L-2,4-diaminobutyrate + H2O <=> L-2,4-Diaminobutanoate + Acetate (R09801, EC 3.5.1.125). Catalysed by N2-acetyl-L-2,4-diaminobutanoate deacetylase: AGROH133_09406.
3) L-2,4-Diaminobutanoate => L-Aspartate 4-semialdehyde. L-Glutamate + L-Aspartate 4-semialdehyde <=> 2-Oxoglutarate + L-2,4-Diaminobutanoate (R06977, EC 2.6.1.76). Catalysed by L-2,4-diaminobutyrate transaminase: AGROH133_09400.
4) L-Aspartate 4-semialdehyde => L-Aspartate. L-Aspartate 4-semialdehyde + NAD+ + H2O <=> L-Aspartate + NADH + H+ (R09805, EC 1.2.1.-). Catalysed by aspartate-semialdehyde dehydrogenase: AGROH133_09399.

Serine biosynthesis, glycerate-3P => serine (module M00020, complete in this genome):
1) 3-Phospho-D-glycerate <=> 3-Phosphonooxypyruvate. 3-Phospho-D-glycerate + NAD+ <=> 3-Phosphonooxypyruvate + NADH + H+ (R01513, EC 1.1.1.95). Catalysed by D-3-phosphoglycerate dehydrogenase / 2-oxoglutarate reductase: AGROH133_12001.
2) 3-Phosphonooxypyruvate <=> O-Phospho-L-serine. O-Phospho-L-serine + 2-Oxoglutarate <=> 3-Phosphonooxypyruvate + L-Glutamate (R04173, EC 2.6.1.52). Catalysed by phosphoserine aminotransferase: AGROH133_12002.
3) O-Phospho-L-serine => L-Serine. O-Phospho-L-serine + H2O <=> L-Serine + Orthophosphate (R00582, EC 3.1.3.3). Catalysed by phosphoserine phosphatase: serB (AGROH133_07299).

Betaine biosynthesis, choline => betaine (module M00555, complete in this genome):
1) Choline => Betaine aldehyde. Choline + Acceptor <=> Betaine aldehyde + Reduced acceptor (R01025, EC 1.1.99.1). Catalysed by choline dehydrogenase: betA (AGROH133_04539).
2) Betaine aldehyde => Betaine. Betaine aldehyde + NAD+ + H2O <=> Betaine + NADH + 2 H+ (R02565, EC 1.2.1.8). Catalysed by betaine-aldehyde dehydrogenase: betB (AGROH133_04538). Alternatively: Betaine aldehyde + NADP+ + H2O <=> Betaine + NADPH + 2 H+ (R02566, EC 1.2.1.8). Catalysed by betaine-aldehyde dehydrogenase: betB.

Glycine cleavage system (module M00621, complete in this genome):
1) Glycine + Lipoylprotein <=> [Protein]-S8-aminomethyldihydrolipoyllysine + CO2 (R03425, EC 1.4.4.2). Catalysed by glycine cleavage system P protein (glycine dehydrogenase): gcvP (AGROH133_05985).
2) [Protein]-S8-aminomethyldihydrolipoyllysine + Tetrahydrofolate <=> Dihydrolipoylprotein + 5,10-Methylenetetrahydrofolate + Ammonia (R04125, EC 2.1.2.10). Catalysed by glycine cleavage system T protein (aminomethyltransferase): gcvT (AGROH133_05987).
3) Dihydrolipoylprotein => Lipoylprotein. Dihydrolipoylprotein + NAD+ <=> Lipoylprotein + NADH + H+ (R03815, EC 1.8.1.4). Catalysed by dihydrolipoyl dehydrogenase: lpdA (AGROH133_05924), lpdA (AGROH133_08839).
4) From the substrate of step 2: Glycine + Tetrahydrofolate => Ammonia + 5,10-Methylenetetrahydrofolate. Glycine + Tetrahydrofolate + NAD+ <=> 5,10-Methylenetetrahydrofolate + Ammonia + CO2 + NADH + H+ (R01221, EC 1.4.1.27). Catalysed by glycine cleavage system P protein (glycine dehydrogenase): gcvP; dihydrolipoyl dehydrogenase: lpdA; glycine cleavage system T protein (aminomethyltransferase): gcvT; glycine cleavage system H protein: gcvH (AGROH133_05986).

Further reactions:
5-Hydroxyectoine <=> (2S,3S)-2-Acetamido-3-hydroxy-4-aminobutyrate. 5-Hydroxyectoine + H2O <=> (2S,3S)-2-Acetamido-3-hydroxy-4-aminobutyrate (R13638, EC 3.5.4.44). Catalysed by ectoine hydrolase: AGROH133_09405.
(2S,3S)-2-Acetamido-3-hydroxy-4-aminobutyrate => 4-Amino-L-allothreonine. (2S,3S)-2-Acetamido-3-hydroxy-4-aminobutyrate + H2O <=> 4-Amino-L-allothreonine + Acetate (R13639, EC 3.5.1.125). Catalysed by N2-acetyl-L-2,4-diaminobutanoate deacetylase: AGROH133_09406.
L-Threonine <=> Glycine. L-Threonine <=> Glycine + Acetaldehyde (R00751, EC 4.1.2.48). Catalysed by threonine aldolase: AGROH133_12174.
Glycine => 5-Aminolevulinate. Succinyl-CoA + Glycine <=> 5-Aminolevulinate + CoA + CO2 (R00830, EC 2.3.1.37). Catalysed by 5-aminolevulinate synthase: hemA (AGROH133_08807).
Glycine <=> L-Allothreonine. L-Allothreonine <=> Glycine + Acetaldehyde (R06171, EC 4.1.2.48). Catalysed by threonine aldolase: AGROH133_12174.
L-Threonine => 2-Oxobutanoate. L-Threonine <=> 2-Oxobutanoate + Ammonia (R00996, EC 4.3.1.19). Catalysed by threonine dehydratase: ilvA, AGROH133_09403.
L-Serine => Phosphatidylserine. CDP-diacylglycerol + L-Serine <=> CMP + Phosphatidylserine (R01800, EC 2.7.8.8). Catalysed by CDP-diacylglycerol---serine O-phosphatidyltransferase: pssA (AGROH133_05114).
L-Serine => L-Tryptophan. L-Serine + Indoleglycerol phosphate <=> L-Tryptophan + D-Glyceraldehyde 3-phosphate + H2O (R02722, EC 4.2.1.20). Catalysed by tryptophan synthase alpha chain: trpA (AGROH133_02825); tryptophan synthase beta chain: trpB (AGROH133_02824).
D-Glycerate <=> Hydroxypyruvate. D-Glycerate + NAD+ <=> Hydroxypyruvate + NADH + H+ (R01388, EC 1.1.1.81). Catalysed by glyoxylate/hydroxypyruvate reductase: AGROH133_11455, AGROH133_12808.
D-Glycerate <=> Hydroxypyruvate. D-Glycerate + NADP+ <=> Hydroxypyruvate + NADPH + H+ (R01392, EC 1.1.1.79, 1.1.1.81). Catalysed by glyoxylate/hydroxypyruvate reductase: AGROH133_11455, AGROH133_12808.
D-Glycerate => 2-Phospho-D-glycerate. D-Glycerate + ATP <=> 2-Phospho-D-glycerate + ADP (R08572, EC 2.7.1.165). Catalysed by glycerate 2-kinase: AGROH133_10936.
2-Phospho-D-glycerate <=> 3-Phospho-D-glycerate (R01518, EC 5.4.2.11, 5.4.2.12). Catalysed by 2,3-bisphosphoglycerate-independent phosphoglycerate mutase: AGROH133_11606; 2,3-bisphosphoglycerate-dependent phosphoglycerate mutase: gpmB (AGROH133_08068).

Modules complete in this genome:
Serine biosynthesis, glycerate-3P => serine (M00020)
Threonine biosynthesis, aspartate => homoserine => threonine (M00018)
Betaine biosynthesis, choline => betaine (M00555)
Glycine cleavage system (M00621)
Betaine degradation, bacteria, betaine => pyruvate (M00975)
Ectoine degradation, ectoine => aspartate (M00919)
